Organism: Psychrobacter fozii. Proteins placed by automatic annotation (unreviewed entries).

Sub-pathway: S-methyl-5-thio-alpha-D-ribose 1-phosphate from S-methyl-5'-thioadenosine (phosphorylase route)
Step 1 of 1: S-methyl-5'-thioadenosine phosphorylase (EC 2.4.2.28). Genes: mtnP (DFP82_102262, A0A2V4UMW0)
  S-methyl-5'-thioadenosine + phosphate = 5-(methylsulfanyl)-alpha-D-ribose 1-phosphate + adenine [RHEA:11852]

Pathway: L-methionine biosynthesis via salvage pathway (amino-acid biosynthesis) in Psychrobacter fozii.
